Fatty acid biosynthesis in Polystyrenella longa

Class: Lipid metabolism. Proteins placed by automatic annotation (unreviewed entries).

Member: beta-ketoacyl-[acyl-carrier-protein] synthase III (EC 2.3.1.180). Genes: fabH_3 (Pla110_19910, A0A518CM05)
  malonyl-[ACP] + acetyl-CoA + H(+) = 3-oxobutanoyl-[ACP] + CO2 + CoA [RHEA:12080]
Member: 3-oxoacyl-[acyl-carrier-protein] reductase (EC 1.1.1.100). Genes: fabG_1 (Pla110_01040, A0A518CGQ5)
  a (3R)-hydroxyacyl-[ACP] + NADP(+) = a 3-oxoacyl-[ACP] + NADPH + H(+) [RHEA:17397]
Member: beta-ketoacyl-[acyl-carrier-protein] synthase I (EC 2.3.1.41); beta-ketoacyl-[acyl-carrier-protein] synthase II (EC 2.3.1.179). Genes: fabF_1 (Pla110_01070, A0A518CGQ1), fabF_3 (Pla110_18850, A0A518CLQ6)
  a fatty acyl-[ACP] + malonyl-[ACP] + H(+) = a 3-oxoacyl-[ACP] + holo-[ACP] + CO2 [RHEA:22836]
  (9Z)-hexadecenoyl-[ACP] + malonyl-[ACP] + H(+) = 3-oxo-(11Z)-octadecenoyl-[ACP] + holo-[ACP] + CO2 [RHEA:55040]
Other members. Genes: acpP_2 (Pla110_18860, A0A518CLR3), accB (Pla110_44690, A0A518CU06)
